Gut microbiome atlas model msp_0534: Alanine, aspartate and glutamate metabolism
Organism: Firmicutes bacterium CAG:176 63 11 (metagenomic species pangenome msp_0534)
15 reactions.
The model file names no subsystems; reactions are grouped by the subsystem or pathway that their identifiers have in BiGG, VMH, KEGG or MetaCyc, so a group may be only a fragment of its pathway.

1. 2-Oxoglutaramate amidohydrolase, EC 3.5.1.3
   H2O + 2-Oxoglutaramate -> NH3 + 2-Oxoglutarate  (cytosol)

2. L-Glutamate:NADP+ oxidoreductase (transaminating), EC 1.4.1.13
   NADPH + 2-Oxoglutarate + L-Glutamine + H+ -> NADP + 2 L-Glutamate  (cytosol)

3. L-Glutamate:ammonia ligase (ADP-forming), EC 6.3.1.2
   ATP + NH3 + L-Glutamate -> ADP + Phosphate + L-Glutamine + H+  (cytosol)

4. L-Glutamine amidohydrolase, EC 3.5.1.2, 3.5.1.38, 6.3.5.5
   H2O + L-Glutamine -> NH3 + L-Glutamate  (cytosol)

5. L-Aspartate:2-oxoglutarate aminotransferase, EC 2.6.1.1
   2-Oxoglutarate + L-Aspartate <-> L-Glutamate + Oxaloacetate  (cytosol)

6. 4-Aminobutanoate:2-oxoglutarate aminotransferase, EC 2.6.1.19
   2-Oxoglutarate + GABA <-> L-Glutamate + 4-Oxobutanoate  (cytosol)

7. L-aspartate:L-glutamine amido-ligase (AMP-forming), EC 6.3.5.4
   H2O + ATP + L-Aspartate + L-Glutamine -> PPi + AMP + L-Glutamate + L-Asparagine  (cytosol)

8. L-Asparagine amidohydrolase, EC 3.5.1.1, 3.5.1.38
   H2O + L-Asparagine -> NH3 + L-Aspartate  (cytosol)

9. L-Aspartate:ammonia ligase (AMP-forming), EC 6.3.1.1
   ATP + NH3 + L-Aspartate -> PPi + AMP + L-Asparagine  (cytosol)

10. L-Aspartate ammonia-lyase, EC 3.5.1.38, 4.3.1.1
   L-Aspartate -> NH3 + Fumarate  (cytosol)

11. L-Aspartate racemase, EC 5.1.1.13
   L-Aspartate <-> D-Aspartate  (cytosol)

12. L-Glutamine:D-fructose-6-phosphate aminotransferase (hexose, EC 2.6.1.16
   L-Glutamine + D-fructose-6-phosphate -> L-Glutamate + D-Glucosamine phosphate  (cytosol)

13. L-Glutamate:NADP+ oxidoreductase (deaminating), EC 1.4.1.3, 1.4.1.4
   NADPH + NH3 + 2-Oxoglutarate + H+ -> H2O + NADP + L-Glutamate  (cytosol)

14. 2-Oxosuccinamate amidohydrolase, EC 3.5.1.3
   H2O + 2-Oxosuccinamate -> NH3 + Oxaloacetate  (cytosol)

15. L-Alanine:NAD+ oxidoreductase (deaminating), EC 1.4.1.1
   NADH + NH3 + Pyruvate + H+ -> H2O + NAD + L-Alanine  (cytosol)